EMBL GEMs Comamonas kerstersii 8943: Glyoxylate Metabolism
Organism: Comamonas kerstersii 8943
3 reactions and 3 genes.
The model file names no subsystems; reactions are grouped by the subsystem or pathway that their identifiers have in BiGG, VMH, KEGG or MetaCyc, so a group may be only a fragment of its pathway.

1. Glycerate kinase, EC 2.7.1.31
   ATP + (R)-Glycerate -> 3-Phospho-D-glycerate + ADP + H+  (cytosol)
   Genes: B5M06_RS14025 [WP_054067120_1]

2. Glycolate dehydrogenase (NAD), EC 1.1.1.79
   Glyoxylate + H+ + NADH -> Glycolate + NAD+  (cytosol)
   Genes: B5M06_RS04035 [WP_054065874_1] or B5M06_RS11830 [WP_054067607_1]

3. Glycolate dehydrogenase (NADP), EC 1.1.1.79
   Glyoxylate + H+ + NADPH -> Glycolate + NADP+  (cytosol)
   Genes: B5M06_RS04035 [WP_054065874_1] or B5M06_RS11830 [WP_054067607_1]